Degradation of flavonoids - Arsenicicoccus sp. oral taxon 190
KEGG pathway ars00946
Organism: Arsenicicoccus sp. oral taxon 190 (Prokaryotes > Bacteria > Actinomycetota > Arsenicicoccus)
Projected from a reference pathway through KEGG orthologs, so not all of it need apply to this organism.
Class: Metabolism > Biosynthesis of other secondary metabolites

Flavonoids are polyphenolic compounds with the C6-C3-C6 skeleton structure. Natural flavonoids, including their O-glycoside and C-glycoside forms, are synthesized as plant secondary metabolites and thus ubiquitously found in foods of plant origin. Because of the potential health benefits of dietary flavonoids, there has been much interest in characterizing the involvement of gut microbiome and identifying key metabolites and their interactions. For example, equol metabolized from soy products is known to have estrogenic activity.

Reactions:
  Daidzin => Daidzein. Daidzin + H2O <=> Daidzein + beta-D-Glucose (R13051, EC 3.2.1.21). Catalysed by beta-glucosidase: ADJ73_10560.
  Genistin => Genistein. Genistin + H2O <=> Genistein + beta-D-Glucose (R13052, EC 3.2.1.21). Catalysed by beta-glucosidase: ADJ73_10560.
  Isoquercitrin => Quercetin. Isoquercitrin + H2O <=> Quercetin + beta-D-Glucose (R13065, EC 3.2.1.21). Catalysed by beta-glucosidase: ADJ73_10560.
  Naringenin 7-O-beta-D-glucoside => Naringenin. Naringenin 7-O-beta-D-glucoside + H2O <=> Naringenin + beta-D-Glucose (R13081, EC 3.2.1.21). Catalysed by beta-glucosidase: ADJ73_10560.
